Glycerol degradation via glycerol kinase pathway in Pseudonocardia broussonetiae

Class: Polyol metabolism. Proteins placed by automatic annotation (unreviewed entries).

Sub-pathway: sn-glycerol 3-phosphate from glycerol
Step 1 of 1: glycerol kinase (EC 2.7.1.30). Genes: glpK (HOP40_00730, A0A6M6JBS9)
  glycerol + ATP = sn-glycerol 3-phosphate + ADP + H(+) [RHEA:21644]
